Pantothenate and CoA biosynthesis - Methylomonas rapida
KEGG pathway mrp00770
Organism: Methylomonas rapida (Prokaryotes > Bacteria > other Gammaproteobacteria > Methylomonas)
Genes are placed on KEGG's reference pathway by orthology. The organism may not use every step.
Only part of this genome's gene assignments is listed here.
Class: Metabolism > Metabolism of cofactors and vitamins

Pantothenate biosynthesis, valine/L-aspartate => pantothenate (module M00119, complete in this genome)
Step 1: L-Valine <=> 3-Methyl-2-oxobutanoic acid. L-Valine + 2-Oxoglutarate <=> 3-Methyl-2-oxobutanoic acid + L-Glutamate (R01214, EC 2.6.1.42). Catalysed by branched-chain amino acid aminotransferase: ilvE (NM686_005840), NM686_009090.
Step 2: 3-Methyl-2-oxobutanoic acid => 2-Dehydropantoate. 5,10-Methylenetetrahydrofolate + 3-Methyl-2-oxobutanoic acid + H2O <=> Tetrahydrofolate + 2-Dehydropantoate (R01226, EC 2.1.2.11). Catalysed by 3-methyl-2-oxobutanoate hydroxymethyltransferase: panB (NM686_001090).
Step 3: 2-Dehydropantoate <=> (R)-Pantoate. Reaction R02472.
Step 4: New starting compound: L-Aspartate => beta-Alanine. L-Aspartate <=> beta-Alanine + CO2 (R00489, EC 4.1.1.11). Catalysed by aspartate 1-decarboxylase: NM686_001080.
Step 5: (R)-Pantoate + beta-Alanine => Pantothenate. ATP + (R)-Pantoate + beta-Alanine <=> AMP + Diphosphate + Pantothenate (R02473, EC 6.3.2.1). Catalysed by pantoate--beta-alanine ligase: panC (NM686_001085).

Further reactions
- D-4'-Phosphopantothenate => (R)-4'-Phosphopantothenoyl-L-cysteine. CTP + D-4'-Phosphopantothenate + L-Cysteine <=> CMP + Diphosphate + (R)-4'-Phosphopantothenoyl-L-cysteine (R04231, EC 6.3.2.5). Catalysed by phosphopantothenoylcysteine decarboxylase / phosphopantothenate---cysteine ligase: coaBC (NM686_017245).
- (R)-4'-Phosphopantothenoyl-L-cysteine => Pantetheine 4'-phosphate. (R)-4'-Phosphopantothenoyl-L-cysteine <=> Pantetheine 4'-phosphate + CO2 (R03269, EC 4.1.1.36). Catalysed by phosphopantothenoylcysteine decarboxylase / phosphopantothenate---cysteine ligase: coaBC.
- Pantetheine 4'-phosphate <=> Dephospho-CoA. ATP + Pantetheine 4'-phosphate <=> Diphosphate + Dephospho-CoA (R03035, EC 2.7.7.3). Catalysed by pantetheine-phosphate adenylyltransferase: coaD (NM686_020365).
- Dephospho-CoA => CoA. ATP + Dephospho-CoA <=> ADP + CoA (R00130, EC 2.7.1.24). Catalysed by dephospho-CoA kinase: coaE (NM686_021235).
- Pantetheine 4'-phosphate <=> Dephospho-CoA. Dephospho-CoA + H2O <=> Pantetheine 4'-phosphate + AMP (R03036, EC 3.6.1.9). Catalysed by nucleoside triphosphate diphosphatase: mazG (NM686_015525).
- Pyruvate => (S)-2-Acetolactate. (S)-2-Acetolactate + CO2 <=> 2 Pyruvate (R00226, EC 2.2.1.6). Catalysed by acetolactate synthase I/III small subunit: ilvN (NM686_003900).
- (S)-2-Acetolactate => (R)-2,3-Dihydroxy-3-methylbutanoate. (R)-2,3-Dihydroxy-3-methylbutanoate + NADP+ <=> (S)-2-Acetolactate + NADPH + H+ (R04439, EC 1.1.1.86). Catalysed by ketol-acid reductoisomerase: ilvC (NM686_003895).
- (R)-2,3-Dihydroxy-3-methylbutanoate => 3-Methyl-2-oxobutanoic acid. (R)-2,3-Dihydroxy-3-methylbutanoate <=> 3-Methyl-2-oxobutanoic acid + H2O (R04441, EC 4.2.1.9). Catalysed by dihydroxy-acid dehydratase: ilvD (NM686_010270).

Modules complete in this genome
- Valine/isoleucine biosynthesis, pyruvate => valine / 2-oxobutanoate => isoleucine (M00019)
- Pantothenate biosynthesis, valine/L-aspartate => pantothenate (M00119)
